Vitamin B12 metabolism in Lactobacillus murinus ERR2221126
Subsystem of AGORA2 Lactobacillus murinus ERR2221126, a genome-scale metabolic model of Lactobacillus murinus ERR2221126, version 2.01. It holds 6 reactions.
Reactions are grouped by the subsystem they have in other AGORA2 strains.

1. Cobinamide adenyltransferase, EC 2.5.1.17
   ATP + Cobinamide + H+ <-> Adenosyl cobinamide + triphosphate(5-)  (cytoplasm)

2. Adenosyl cobinamide kinase, EC 2.7.1.156
   Adenosyl cobinamide + ATP -> Adenosyl cobinamide phosphate + ADP + H+  (cytoplasm)

3. Adenosyl cobinamide phosphate guanyltransferase, EC 2.7.1.156
   Adenosyl cobinamide phosphate + GTP + H+ -> Adenosine-GDP-cobinamide + Diphosphate  (cytoplasm)

4. Adenosylcobalamin 5-phosphate synthase, EC 3.1.3.73
   Adenosine-GDP-cobinamide + N1-(alpha-D-ribosyl)-5,6-dimethylbenzimidazole -> Adenosylcobalamin + GMP + H+  (cytoplasm)

5. Oxygen Independent coproporphyrinogen-III oxidase, EC 1.3.99.22
   2 S-Adenosyl-L-methionine + Coproporphyrinogen III -> 2 CO2 + 2 5-Deoxyadenosine + 2 L-methionine + Protoporphyrinogen IX  (cytoplasm)

6. alpha-ribazole 5-phosphate phosphatase, EC 3.1.3.-
   N1-(5-Phospho-alpha-D-ribosyl)-5,6-dimethylbenzimidazole + H2O -> phosphate + N1-(alpha-D-ribosyl)-5,6-dimethylbenzimidazole  (cytoplasm)